# organ system cancer

Organism: Mus musculus
Source: Rat Genome Database disease ontology annotations
Further genes annotated only to more specific terms: 15452
Evidence codes: ISO sequence orthology

A cancer that is classified based on the organ it starts in.

Genes annotated directly (1):
- Il1r2 (interleukin 1 receptor, type II): ISO PMID:25158664

Identifier: DOID:0050686
Parent terms: is a cancer; is a Neoplasms by Site
Child terms with annotated genes: respiratory system cancer (6680); immune system cancer (5213); musculoskeletal system cancer (1925); integumentary system cancer (226); head and neck cancer (1954); breast cancer (7166); endocrine gland cancer (13684); peritoneum cancer (9); cardiovascular cancer (54); reproductive organ cancer (13453); hematologic cancer (5814); nervous system cancer (2645); gastrointestinal system cancer (11418); urinary system cancer (8680); thoracic cancer (4099)
